AGORA2 Paeniclostridium sordellii W2948: Glycerophospholipid metabolism (part 1 of 2)
Organism: Paeniclostridium sordellii W2948
148 reactions and 19 genes.
Reactions are grouped by the subsystem they have in other AGORA2 strains.

- 14-methyl-hexa-decanoyl-ACP + CoA <-> acyl carrier protein + fa12coa,Anteiso-C17:0 CoA Anteisoheptadecanoyl-CoA in the cytoplasm. 14-methyl-hexa-decanoyl-ACP[acyl-carrier-protein] transferase (EC 2.3.1.180), encoded by Paeniclostridium_sordellii_W2948__.RAST.CDS.2244.
- 2-methylbutanoyl-CoA(4-) + acyl carrier protein <-> 2-methylbutanoyl-ACP,2-methylbutyryl-ACP + CoA in the cytoplasm. 2-methylbutanoyl-CoA[acyl-carrier-protein] transferase (EC 2.3.1.180), encoded by Paeniclostridium_sordellii_W2948__.RAST.CDS.2244.
- 12-methyl-tetra-decanoyl-ACP + CoA <-> acyl carrier protein + fa4coa,Anteiso-C15:0 CoA Anteisopentadecanoyl-CoA in the cytoplasm. 12-methyl-tetra-decanoyl-ACP[acyl-carrier-protein] transferase (EC 2.3.1.180), encoded by Paeniclostridium_sordellii_W2948__.RAST.CDS.2244.
- acyl carrier protein + isobutyryl-CoA(4-) <-> 2-methylpropionyl-ACP,isobutyryl-ACP + CoA in the cytoplasm. 2-methylpropionyl-CoA[acyl-carrier-protein] transferase (EC 2.3.1.180), encoded by Paeniclostridium_sordellii_W2948__.RAST.CDS.2244.
- 14-methyl-pentadecanoyl-ACP + CoA <-> acyl carrier protein + fa6coa,Iso-C16:0 CoA Isohexadecanoyl-CoA in the cytoplasm. 14-methyl-pentadecanoyl-ACP[acyl-carrier-protein] transferase (EC 2.3.1.180), encoded by Paeniclostridium_sordellii_W2948__.RAST.CDS.2244.
- 15-methyl-hexa-decanoyl-ACP + CoA <-> acyl carrier protein + fa11coa, Iso-C17:0 CoA Isoheptadecanoyl-CoA in the cytoplasm. 15-methyl-hexa-decanoyl-ACP[acyl-carrier-protein] transferase (EC 2.3.1.180), encoded by Paeniclostridium_sordellii_W2948__.RAST.CDS.2244.
- 13-methyl-tetra-decanoyl-ACP + CoA <-> acyl carrier protein + fa3coa,Iso-C15:0 CoA Isopentadecanoyl-CoA in the cytoplasm. 13-methyl-tetra-decanoyl-ACP[acyl-carrier-protein] transferase (EC 2.3.1.180), encoded by Paeniclostridium_sordellii_W2948__.RAST.CDS.2244.
- 12-methyl-tridecanoyl-ACP + CoA <-> acyl carrier protein + fa1coa,Iso-C14:0 CoA Isotetradecanoyl-CoA in the cytoplasm. 12-methyl-tridecanoyl-ACP[acyl-carrier-protein] transferase (EC 2.3.1.180), encoded by Paeniclostridium_sordellii_W2948__.RAST.CDS.2244.
- acyl carrier protein + Isovaleryl-CoA <-> 3-methylbutanoyl-ACP,isovaleryl-ACP + CoA in the cytoplasm. 3-methylbutanoyl-CoA[acyl-carrier-protein] transferase (EC 2.3.1.180), encoded by Paeniclostridium_sordellii_W2948__.RAST.CDS.2244.
- CoA + Palmitoyl-ACP (n-C16:0ACP) <-> acyl carrier protein + Palmitoyl-CoA (n-C16:0CoA) in the cytoplasm. hexadecanoyl-ACP[acyl-carrier-protein] transferase (EC 2.3.1.180), encoded by Paeniclostridium_sordellii_W2948__.RAST.CDS.2244.
- CoA + Octadecanoyl-ACP (n-C18:0ACP) <-> acyl carrier protein + Stearoyl-CoA (n-C18:0CoA) in the cytoplasm. stearyl-ACP[acyl-carrier-protein] transferase (EC 2.3.1.180), encoded by Paeniclostridium_sordellii_W2948__.RAST.CDS.2244.
- CoA + Myristoyl-ACP (n-C14:0ACP) <-> acyl carrier protein + Tetradecanoyl-CoA (n-C14:0CoA) in the cytoplasm. tetradecanoyl-ACP[acyl-carrier-protein] transferase (EC 2.3.1.180), encoded by Paeniclostridium_sordellii_W2948__.RAST.CDS.2244.
- 1-tetradecanoyl-sn-glycerol 3-phosphate + Tetradecanoyl-CoA (n-C14:0CoA) -> CoA + 1,2-ditetradecanoyl-sn-glycerol 3-phosphate in the cytoplasm. myristoyl-1-acylglycerol-3-phosphate O-acyltransferase (EC 2.3.1.51), encoded by Paeniclostridium_sordellii_W2948__.RAST.CDS.258 or Paeniclostridium_sordellii_W2948__.RAST.CDS.225.
- CTP + H+ + 1,2-ditetradecanoyl-sn-glycerol 3-phosphate -> CDP-1,2-ditetradecanoylglycerol + Diphosphate in the cytoplasm. CDP-diacylglycerol synthetase (n-C14:0) (EC 2.7.7.41), encoded by Paeniclostridium_sordellii_W2948__.RAST.CDS.914.
- CDP-1,2-ditetradecanoylglycerol + Glycerol 3-phosphate -> CMP + H+ + Phosphatidylglycerophosphate (ditetradecanoyl, n-C14:0) in the cytoplasm. Phosphatidylglycerol synthase (n-C14:0) (EC 2.7.8.5), encoded by Paeniclostridium_sordellii_W2948__.RAST.CDS.927 or Paeniclostridium_sordellii_W2948__.RAST.CDS.2019.
- 1-octadecanoyl-sn-glycerol 3-phosphate + Stearoyl-CoA (n-C18:0CoA) -> CoA + 1,2-dioctadecanoyl-sn-glycerol 3-phosphate in the cytoplasm. stearoyl-1-acylglycerol-3-phosphate O-acyltransferase (EC 2.3.1.51), encoded by Paeniclostridium_sordellii_W2948__.RAST.CDS.258 or Paeniclostridium_sordellii_W2948__.RAST.CDS.225.
- CTP + H+ + 1,2-dioctadecanoyl-sn-glycerol 3-phosphate -> CDP-1,2-dioctadecanoylglycerol + Diphosphate in the cytoplasm. CDP-diacylglycerol synthetase (n-C18:0) (EC 2.7.7.41), encoded by Paeniclostridium_sordellii_W2948__.RAST.CDS.914.
- CDP-1,2-dioctadecanoylglycerol + Glycerol 3-phosphate -> CMP + H+ + Phosphatidylglycerophosphate (dioctadecanoyl, n-C18:0) in the cytoplasm. Phosphatidylglycerol synthase (n-C18:0) (EC 2.7.8.5), encoded by Paeniclostridium_sordellii_W2948__.RAST.CDS.2019 or Paeniclostridium_sordellii_W2948__.RAST.CDS.927.
- H2O + Phosphatidylglycerophosphate (dioctadecanoyl, n-C18:0) -> Phosphatidylglycerol (dioctadecanoyl, n-C18:0) + phosphate in the cytoplasm. phosphatidylglycerol phosphate phosphatase (n-C18:0) (EC 3.1.3.27), no gene assigned.
- 2 Phosphatidylglycerol (dioctadecanoyl, n-C18:0) <-> cardiolipin (tetraoctadecanoyl, n-C18:0) + Glycerol in the cytoplasm. stearoyl-cardiolipin synthase (EC 2.7.8.-), encoded by Paeniclostridium_sordellii_W2948__.RAST.CDS.3111 or Paeniclostridium_sordellii_W2948__.RAST.CDS.2696.
- 2 Phosphatidylglycerol (ditetradecanoyl, n-C14:0) <-> cardiolipin (tetratetradecanoyl, n-C14:0) + Glycerol in the cytoplasm. myristoyl-cardiolipin synthase (EC 2.7.8.-), encoded by Paeniclostridium_sordellii_W2948__.RAST.CDS.2696 or Paeniclostridium_sordellii_W2948__.RAST.CDS.3111.
- 2 Phosphatidylglycerol (dihexadecanoyl, n-C16:0) <-> cardiolipin (tetrahexadecanoyl, n-C16:0) + Glycerol in the cytoplasm. palmitoyl-cardiolipin synthase (EC 2.7.8.-), encoded by Paeniclostridium_sordellii_W2948__.RAST.CDS.3111 or Paeniclostridium_sordellii_W2948__.RAST.CDS.2696.
- 2 Phosphatidylglycerol (12-methyl-tetradecanoyl, anteiso-C15) <-> cardiolipin (12-methyl-tetradecanoyl, anteiso-C15) + Glycerol in the cytoplasm. anteisopentadecanoyl-cardiolipin synthase (EC 2.7.8.-), encoded by Paeniclostridium_sordellii_W2948__.RAST.CDS.3111 or Paeniclostridium_sordellii_W2948__.RAST.CDS.2696.
- 2 Phosphatidylglycerol (14-methyl-hexadecanoyl, anteiso-C17) <-> cardiolipin (14-methyl-hexadecanoyl, anteiso-C17) + Glycerol in the cytoplasm. anteisoheptadecanoyl-cardiolipin synthase (EC 2.7.8.-), encoded by Paeniclostridium_sordellii_W2948__.RAST.CDS.2696 or Paeniclostridium_sordellii_W2948__.RAST.CDS.3111.
- 2 Phosphatidylglycerol (12-methyltridecanoyl, iso-C14) <-> cardiolipin (12-methyl-tridecanoyl, iso-C14) + Glycerol in the cytoplasm. isotetradecanoyl-cardiolipin synthase (EC 2.7.8.-), encoded by Paeniclostridium_sordellii_W2948__.RAST.CDS.2696 or Paeniclostridium_sordellii_W2948__.RAST.CDS.3111.
- 2 Phosphatidylglycerol (13-methyltetradecanoyl, iso-C15) <-> cardiolipin (13-methyl-tetradecanoyl, iso-C15) + Glycerol in the cytoplasm. isopentadecanoyl-cardiolipin synthase (EC 2.7.8.-), encoded by Paeniclostridium_sordellii_W2948__.RAST.CDS.2696 or Paeniclostridium_sordellii_W2948__.RAST.CDS.3111.
- 2 Phosphatidylglycerol (14-methylpentadecanoyl, iso-C16) <-> cardiolipin (14-methyl-pentadecanoyl, iso-C16) + Glycerol in the cytoplasm. isohexadecanoyl-cardiolipin synthase (EC 2.7.8.-), encoded by Paeniclostridium_sordellii_W2948__.RAST.CDS.2696 or Paeniclostridium_sordellii_W2948__.RAST.CDS.3111.
- 2 Phosphatidylglycerol (15-methyl-hexadecanoyl, iso-C17) <-> cardiolipin (15-methyl-hexadecanoyl, iso-C17) + Glycerol in the cytoplasm. isoheptadecanoyl-cardiolipin synthase (EC 2.7.8.-), encoded by Paeniclostridium_sordellii_W2948__.RAST.CDS.2696 or Paeniclostridium_sordellii_W2948__.RAST.CDS.3111.
- Glycerol + NAD+ -> glycerone + H+ + NADH in the cytoplasm. Glycerol dehydrogenase (EC 1.1.1.6), encoded by Paeniclostridium_sordellii_W2948__.RAST.CDS.2879.
- ATP + glycerone -> ADP + Dihydroxyacetone phosphate + H+ in the cytoplasm. dihydroxyacetone kinase (EC 2.7.1.29), encoded by Paeniclostridium_sordellii_W2948__.RAST.CDS.2880.
- Glycerol 3-phosphate + NAD+ <-> Dihydroxyacetone phosphate + H+ + NADH in the cytoplasm. Glycerol-3-Phosphate Dehydrogenase (NAD) (EC 1.1.1.94), encoded by Paeniclostridium_sordellii_W2948__.RAST.CDS.2299.
- ATP + Glycerol -> ADP + Glycerol 3-phosphate + H+ in the cytoplasm. Glycerol Kinase (EC 2.7.1.30), encoded by Paeniclostridium_sordellii_W2948__.RAST.CDS.1797 or Paeniclostridium_sordellii_W2948__.RAST.CDS.949.
- Dodecanoyl-ACP (n-C12:0ACP) + Glycerol 3-phosphate -> 1-acyl-sn-glycerol 3-phosphate(2-) + acyl carrier protein in the cytoplasm. glycerol-3-phosphate acyltransferase (C12:0) (EC 2.3.1.15), encoded by Paeniclostridium_sordellii_W2948__.RAST.CDS.2247 and Paeniclostridium_sordellii_W2948__.RAST.CDS.2300.
- 1-acyl-sn-glycerol 3-phosphate(2-) + Dodecanoyl-ACP (n-C12:0ACP) -> acyl carrier protein + 1,2-didodecanoyl-sn-glycerol 3-phosphate in the cytoplasm. 1-tetradecanoyl-sn-glycerol 3-phosphate O-acyltransferase (n-C12:0) (EC 2.3.1.51), encoded by Paeniclostridium_sordellii_W2948__.RAST.CDS.225 or Paeniclostridium_sordellii_W2948__.RAST.CDS.258.
- CTP + H+ + 1,2-didodecanoyl-sn-glycerol 3-phosphate -> CDP-1,2-didodecanoylglycerol + Diphosphate in the cytoplasm. CDP-diacylglycerol synthetase (n-C12:0) (EC 2.7.7.41), encoded by Paeniclostridium_sordellii_W2948__.RAST.CDS.914.
- CDP-1,2-didodecanoylglycerol + Glycerol 3-phosphate -> CMP + H+ + Phosphatidylglycerophosphate (didodecanoyl, n-C12:0) in the cytoplasm. Phosphatidylglycerol synthase (n-C12:0) (EC 2.7.8.5), encoded by Paeniclostridium_sordellii_W2948__.RAST.CDS.927 or Paeniclostridium_sordellii_W2948__.RAST.CDS.2019.
- 1-acyl-sn-glycerol 3-phosphate(2-) + H2O -> laurate + Glycerol 3-phosphate + H+ in the cytoplasm. Lysophospholipase L1 (2-acylglycerophosphotidate, n-C12:0) (EC 3.1.1.5), encoded by Paeniclostridium_sordellii_W2948__.RAST.CDS.520.
- Glycerol 3-phosphate + Myristoyl-ACP (n-C14:0ACP) -> 1-tetradecanoyl-sn-glycerol 3-phosphate + acyl carrier protein in the cytoplasm. glycerol-3-phosphate acyltransferase (C14:0) (EC 2.3.1.15), encoded by Paeniclostridium_sordellii_W2948__.RAST.CDS.2300 and Paeniclostridium_sordellii_W2948__.RAST.CDS.2247.
- 1-tetradecanoyl-sn-glycerol 3-phosphate + Myristoyl-ACP (n-C14:0ACP) -> acyl carrier protein + 1,2-ditetradecanoyl-sn-glycerol 3-phosphate in the cytoplasm. 1-tetradecanoyl-sn-glycerol 3-phosphate O-acyltransferase (n-C14:0) (EC 2.3.1.51), encoded by Paeniclostridium_sordellii_W2948__.RAST.CDS.225 or Paeniclostridium_sordellii_W2948__.RAST.CDS.258.
- 1-tetradecanoyl-sn-glycerol 3-phosphate + H2O -> Glycerol 3-phosphate + H+ + tetradecanoate (n-C14:0) in the cytoplasm. Lysophospholipase L1 (2-acylglycerophosphotidate, n-C14:0) (EC 3.1.1.5), encoded by Paeniclostridium_sordellii_W2948__.RAST.CDS.520.
- Glycerol 3-phosphate + cis-tetradec-7-enoyl-[acyl-carrier protein] (n-C14:1) -> 1-tetradec-7-enoyl-sn-glycerol 3-phosphate + acyl carrier protein in the cytoplasm. glycerol-3-phosphate acyltransferase (C14:1) (EC 2.3.1.15), encoded by Paeniclostridium_sordellii_W2948__.RAST.CDS.2300 and Paeniclostridium_sordellii_W2948__.RAST.CDS.2247.
- 1-tetradec-7-enoyl-sn-glycerol 3-phosphate + cis-tetradec-7-enoyl-[acyl-carrier protein] (n-C14:1) -> acyl carrier protein + 1,2-ditetradec-7-enoyl-sn-glycerol 3-phosphate in the cytoplasm. 1-tetradec-7-enoyl-sn-glycerol 3-phosphate O-acyltransferase (n-C14:1) (EC 2.3.1.51), encoded by Paeniclostridium_sordellii_W2948__.RAST.CDS.225 or Paeniclostridium_sordellii_W2948__.RAST.CDS.258.
- CTP + H+ + 1,2-ditetradec-7-enoyl-sn-glycerol 3-phosphate -> CDP-1,2-ditetradec-7-enoylglycerol + Diphosphate in the cytoplasm. CDP-diacylglycerol synthetase (n-C14:1) (EC 2.7.7.41), encoded by Paeniclostridium_sordellii_W2948__.RAST.CDS.914.
- CDP-1,2-ditetradec-7-enoylglycerol + Glycerol 3-phosphate -> CMP + H+ + Phosphatidylglycerophosphate (ditetradec-7-enoyl, n-C14:1) in the cytoplasm. Phosphatidylglycerol synthase (n-C14:1) (EC 2.7.8.5), encoded by Paeniclostridium_sordellii_W2948__.RAST.CDS.2019 or Paeniclostridium_sordellii_W2948__.RAST.CDS.927.
- 1-tetradec-7-enoyl-sn-glycerol 3-phosphate + H2O -> Glycerol 3-phosphate + H+ + tetradecenoate (n-C14:1) in the cytoplasm. Lysophospholipase L1 (2-acylglycerophosphotidate, n-C14:1) (EC 3.1.1.5), encoded by Paeniclostridium_sordellii_W2948__.RAST.CDS.520.
- Glycerol 3-phosphate + Palmitoyl-ACP (n-C16:0ACP) -> 1-hexadecanoyl-sn-glycerol 3-phosphate + acyl carrier protein in the cytoplasm. glycerol-3-phosphate acyltransferase (C16:0) (EC 2.3.1.15), encoded by Paeniclostridium_sordellii_W2948__.RAST.CDS.2247 and Paeniclostridium_sordellii_W2948__.RAST.CDS.2300.
- 1-hexadecanoyl-sn-glycerol 3-phosphate + Palmitoyl-CoA (n-C16:0CoA) -> CoA + 1,2-dihexadecanoyl-sn-glycerol 3-phosphate in the cytoplasm. palmitoyl-1-acylglycerol-3-phosphate O-acyltransferase (EC 2.3.1.51), encoded by Paeniclostridium_sordellii_W2948__.RAST.CDS.225 or Paeniclostridium_sordellii_W2948__.RAST.CDS.258.
- CTP + H+ + 1,2-dihexadecanoyl-sn-glycerol 3-phosphate -> CDP-1,2-dihexadecanoylglycerol + Diphosphate in the cytoplasm. CDP-diacylglycerol synthetase (n-C16:0) (EC 2.7.7.41), encoded by Paeniclostridium_sordellii_W2948__.RAST.CDS.914.
- CDP-1,2-dihexadecanoylglycerol + Glycerol 3-phosphate -> CMP + H+ + Phosphatidylglycerophosphate (dihexadecanoyl, n-C16:0) in the cytoplasm. Phosphatidylglycerol synthase (n-C16:0) (EC 2.7.8.5), encoded by Paeniclostridium_sordellii_W2948__.RAST.CDS.927 or Paeniclostridium_sordellii_W2948__.RAST.CDS.2019.
- 1-hexadecanoyl-sn-glycerol 3-phosphate + Palmitoyl-ACP (n-C16:0ACP) -> acyl carrier protein + 1,2-dihexadecanoyl-sn-glycerol 3-phosphate in the cytoplasm. 1-hexadecanoyl-sn-glycerol 3-phosphate O-acyltransferase (n-C16:0) (EC 2.3.1.51), encoded by Paeniclostridium_sordellii_W2948__.RAST.CDS.258 or Paeniclostridium_sordellii_W2948__.RAST.CDS.225.
- 1-hexadecanoyl-sn-glycerol 3-phosphate + H2O -> Glycerol 3-phosphate + H+ + Hexadecanoate (n-C16:0) in the cytoplasm. Lysophospholipase L1 (2-acylglycerophosphotidate, n-C16:0) (EC 3.1.1.5), encoded by Paeniclostridium_sordellii_W2948__.RAST.CDS.520.
- Glycerol 3-phosphate + cis-hexadec-9-enoyl-[acyl-carrier protein] (n-C16:1) -> 1-hexadec-9-enoyl-sn-glycerol 3-phosphate + acyl carrier protein in the cytoplasm. glycerol-3-phosphate acyltransferase (C16:1) (EC 2.3.1.15), encoded by Paeniclostridium_sordellii_W2948__.RAST.CDS.2247 and Paeniclostridium_sordellii_W2948__.RAST.CDS.2300.
- 1-hexadec-9-enoyl-sn-glycerol 3-phosphate + cis-hexadec-9-enoyl-[acyl-carrier protein] (n-C16:1) -> acyl carrier protein + 1,2-dihexadec-9-enoyl-sn-glycerol 3-phosphate in the cytoplasm. 1-hexadec-7-enoyl-sn-glycerol 3-phosphate O-acyltransferase (n-C16:1) (EC 2.3.1.51), encoded by Paeniclostridium_sordellii_W2948__.RAST.CDS.258 or Paeniclostridium_sordellii_W2948__.RAST.CDS.225.
- CTP + H+ + 1,2-dihexadec-9-enoyl-sn-glycerol 3-phosphate -> CDP-1,2-dihexadec-9-enoylglycerol + Diphosphate in the cytoplasm. CDP-diacylglycerol synthetase (n-C16:1) (EC 2.7.7.41), encoded by Paeniclostridium_sordellii_W2948__.RAST.CDS.914.
- CDP-1,2-dihexadec-9-enoylglycerol + Glycerol 3-phosphate -> CMP + H+ + Phosphatidylglycerophosphate (dihexadec-9-enoyl, n-C16:1) in the cytoplasm. Phosphatidylglycerol synthase (n-C16:1) (EC 2.7.8.5), encoded by Paeniclostridium_sordellii_W2948__.RAST.CDS.2019 or Paeniclostridium_sordellii_W2948__.RAST.CDS.927.
- 1-hexadec-9-enoyl-sn-glycerol 3-phosphate + H2O -> Glycerol 3-phosphate + H+ + Hexadecenoate (n-C16:1) in the cytoplasm. Lysophospholipase L1 (2-acylglycerophosphotidate, n-C16:1) (EC 3.1.1.5), encoded by Paeniclostridium_sordellii_W2948__.RAST.CDS.520.
- Glycerol 3-phosphate + Octadecanoyl-ACP (n-C18:0ACP) -> 1-octadecanoyl-sn-glycerol 3-phosphate + acyl carrier protein in the cytoplasm. glycerol-3-phosphate acyltransferase (C18:0) (EC 2.3.1.15), encoded by Paeniclostridium_sordellii_W2948__.RAST.CDS.2247 and Paeniclostridium_sordellii_W2948__.RAST.CDS.2300.
- 1-octadecanoyl-sn-glycerol 3-phosphate + Octadecanoyl-ACP (n-C18:0ACP) -> acyl carrier protein + 1,2-dioctadecanoyl-sn-glycerol 3-phosphate in the cytoplasm. 1-octadecanoyl-sn-glycerol 3-phosphate O-acyltransferase (n-C18:0) (EC 2.3.1.51), encoded by Paeniclostridium_sordellii_W2948__.RAST.CDS.225 or Paeniclostridium_sordellii_W2948__.RAST.CDS.258.
- 1-octadecanoyl-sn-glycerol 3-phosphate + H2O -> Glycerol 3-phosphate + H+ + octadecanoate (n-C18:0) in the cytoplasm. Lysophospholipase L1 (2-acylglycerophosphotidate, n-C18:0) (EC 3.1.1.5), encoded by Paeniclostridium_sordellii_W2948__.RAST.CDS.520.
- Glycerol 3-phosphate + cis-octadec-11-enoyl-[acyl-carrier protein] (n-C18:1) -> 1-octadec-11-enoyl-sn-glycerol 3-phosphate + acyl carrier protein in the cytoplasm. glycerol-3-phosphate acyltransferase (C18:1) (EC 2.3.1.15), encoded by Paeniclostridium_sordellii_W2948__.RAST.CDS.2300 and Paeniclostridium_sordellii_W2948__.RAST.CDS.2247.
- 1-octadec-11-enoyl-sn-glycerol 3-phosphate + cis-octadec-11-enoyl-[acyl-carrier protein] (n-C18:1) -> acyl carrier protein + 1,2-dioctadec-11-enoyl-sn-glycerol 3-phosphate in the cytoplasm. 1-octadec-7-enoyl-sn-glycerol 3-phosphate O-acyltransferase (n-C18:1) (EC 2.3.1.51), encoded by Paeniclostridium_sordellii_W2948__.RAST.CDS.225 or Paeniclostridium_sordellii_W2948__.RAST.CDS.258.
- CTP + H+ + 1,2-dioctadec-11-enoyl-sn-glycerol 3-phosphate -> CDP-1,2-dioctadec-11-enoylglycerol + Diphosphate in the cytoplasm. CDP-diacylglycerol synthetase (n-C18:1) (EC 2.7.7.41), encoded by Paeniclostridium_sordellii_W2948__.RAST.CDS.914.
- CDP-1,2-dioctadec-11-enoylglycerol + Glycerol 3-phosphate -> CMP + H+ + Phosphatidylglycerophosphate (dioctadec-11-enoyl, n-C18:1) in the cytoplasm. Phosphatidylglycerol synthase (n-C18:1) (EC 2.7.8.5), encoded by Paeniclostridium_sordellii_W2948__.RAST.CDS.927 or Paeniclostridium_sordellii_W2948__.RAST.CDS.2019.
- 1-octadec-11-enoyl-sn-glycerol 3-phosphate + H2O -> Glycerol 3-phosphate + H+ + octadecenoate (n-C18:1) in the cytoplasm. Lysophospholipase L1 (2-acylglycerophosphotidate, n-C18:1) (EC 3.1.1.5), encoded by Paeniclostridium_sordellii_W2948__.RAST.CDS.520.
- fa4coa,Anteiso-C15:0 CoA Anteisopentadecanoyl-CoA + Glycerol 3-phosphate + H+ -> 1-anteisopentadecanoyl-sn-glycerol 3-phosphate (12-methyl-tetradecanoyl, anteiso-C15) + CoA in the cytoplasm. anteisopentadecanoyl-glycerol-3-phosphate O-acyltransferase (EC 2.3.1.15), encoded by Paeniclostridium_sordellii_W2948__.RAST.CDS.2300 and Paeniclostridium_sordellii_W2948__.RAST.CDS.2247.
- 1-anteisopentadecanoyl-sn-glycerol 3-phosphate (12-methyl-tetradecanoyl, anteiso-C15) + fa4coa,Anteiso-C15:0 CoA Anteisopentadecanoyl-CoA -> CoA + H+ + 1,2-dianteisopentadecanoyl-sn-glycerol 3-phosphate (12-methyl-tetradecanoyl, anteiso-C15) in the cytoplasm. anteisopentadecanoyl-1-acylglycerol-3-phosphate O-acyltransferase (EC 2.3.1.51), encoded by Paeniclostridium_sordellii_W2948__.RAST.CDS.225 or Paeniclostridium_sordellii_W2948__.RAST.CDS.258.
- CTP + H+ + 1,2-dianteisopentadecanoyl-sn-glycerol 3-phosphate (12-methyl-tetradecanoyl, anteiso-C15) -> CDP-1,2-dianteisopentadecanoylglycerol (12-methyl-tetradecanoyl, anteiso-C15) + Diphosphate in the cytoplasm. anteisopentadecanoyl-phosphatidate cytidylyltransferase (EC 2.7.7.41), encoded by Paeniclostridium_sordellii_W2948__.RAST.CDS.914.
- CDP-1,2-dianteisopentadecanoylglycerol (12-methyl-tetradecanoyl, anteiso-C15) + Glycerol 3-phosphate -> CMP + H+ + Phosphatidylglycerophosphate (12-methyl-tetradecanoyl, anteiso-C15) in the cytoplasm. anteisopentadecanoyl-CDPdiacylglycerolsn-glycerol-3-phosphate 3-phosphatidyltransferase (EC 2.7.8.5), encoded by Paeniclostridium_sordellii_W2948__.RAST.CDS.927 or Paeniclostridium_sordellii_W2948__.RAST.CDS.2019.
- fa12coa,Anteiso-C17:0 CoA Anteisoheptadecanoyl-CoA + Glycerol 3-phosphate -> 1-anteisoheptadecanoyl-sn-glycerol 3-phosphate (14-methyl-hexadecanoyl, anteiso-C17) + CoA in the cytoplasm. anteisoheptadecanoyl-glycerol-3-phosphate O-acyltransferase (EC 2.3.1.15), encoded by Paeniclostridium_sordellii_W2948__.RAST.CDS.2300 and Paeniclostridium_sordellii_W2948__.RAST.CDS.2247.
- 1-anteisoheptadecanoyl-sn-glycerol 3-phosphate (14-methyl-hexadecanoyl, anteiso-C17) + fa12coa,Anteiso-C17:0 CoA Anteisoheptadecanoyl-CoA -> CoA + 1,2-dianteisoheptadecanoyl-sn-glycerol 3-phosphate (14-methyl-hexadecanoyl, anteiso-C17) in the cytoplasm. anteisoheptadecanoyl-1-acylglycerol-3-phosphate O-acyltransferase (EC 2.3.1.51), encoded by Paeniclostridium_sordellii_W2948__.RAST.CDS.258 or Paeniclostridium_sordellii_W2948__.RAST.CDS.225.
- CTP + H+ + 1,2-dianteisoheptadecanoyl-sn-glycerol 3-phosphate (14-methyl-hexadecanoyl, anteiso-C17) -> CDP-1,2-dianteisoheptadecanoylglycerol (14-methyl-hexadecanoyl, anteiso-C17) + Diphosphate in the cytoplasm. anteisoheptadecanoyl-phosphatidate cytidylyltransferase (EC 2.7.7.41), encoded by Paeniclostridium_sordellii_W2948__.RAST.CDS.914.
- CDP-1,2-dianteisoheptadecanoylglycerol (14-methyl-hexadecanoyl, anteiso-C17) + Glycerol 3-phosphate -> CMP + H+ + Phosphatidylglycerophosphate (14-methyl-hexadecanoyl, anteiso-C17) in the cytoplasm. anteisoheptadecanoyl-CDPdiacylglycerolsn-glycerol-3-phosphate 3-phosphatidyltransferase (EC 2.7.8.5), encoded by Paeniclostridium_sordellii_W2948__.RAST.CDS.927 or Paeniclostridium_sordellii_W2948__.RAST.CDS.2019.
- H2O + Phosphatidylglycerophosphate (14-methyl-hexadecanoyl, anteiso-C17) -> Phosphatidylglycerol (14-methyl-hexadecanoyl, anteiso-C17) + phosphate in the cytoplasm. anteisoheptadecanoyl-Phosphatidylglycerophosphate phosphohydrolase (EC 3.1.3.27), no gene assigned.